A KEGG organism pathway
Organism: Luteimonas chenhongjianii (Prokaryotes > Bacteria > other Gammaproteobacteria > Luteimonas)
Derived from the reference map by orthology, which does not show that the pathway is active here.
Only part of this genome's gene assignments is listed here.

## Interactions and regulation (reference wiring, genes placed by orthology)
  Key: -> activation, -| inhibition, => induced expression, =| repressed expression, --- binding, -+- dissociation, ..> indirect effect, -/- lost interaction, ... state change.
  CNR27_14935 [crp] => CNR27_13210 [zur]

## Genes
  CNR27_06330: 3-deoxy-7-phosphoheptulonate synthase [K01626; EC 2.5.1.54]
  CNR27_14975: anthranilate synthase component I [K01657; EC 4.1.3.27]
  CNR27_14965: anthranilate synthase component II [K01658; EC 4.1.3.27]
  CNR27_02305: protein-export chaperone SecB [K03071]
  secE (CNR27_06130): preprotein translocase subunit SecE [K03073]
  CNR27_13260: signal recognition particle-docking protein FtsY [K03110]
  CNR27_13210: Fur family transcriptional regulator [K09823]
  CNR27_09330: hybrid sensor histidine kinase/response regulator [K10715; EC 2.7.13.3]
  CNR27_14935: cAMP-activated global transcriptional regulator CRP [K10914]
  ribD (CNR27_05175): diaminohydroxyphosphoribosylaminopyrimidine deaminase / 5-amino-6-(5-phosphoribosylamino)uracil reductase [K11752; EC 3.5.4.26, 1.1.1.193]
  CNR27_05050: protease [K14645; EC 3.4.21.-]
  CNR27_06005: peptidase S8 [K14645; EC 3.4.21.-]

This pathway is Quorum sensing - Luteimonas chenhongjianii.
KEGG pathway lum02024
Class: Cellular Processes > Cellular community - prokaryotes
